Organism: Musa acuminata
Source: MapMan bin assignment (PLAZA 5.0)

Membrane MF0 subcomplex (13):
Ma00_g04020 Ma01_g07270 Ma02_g11150 Ma02_g20920 Ma05_g08920 Ma06_g23250 Ma06_g28290 Ma07_g09600 Ma09_g05710 Ma10_g27270 mito3_g00080 mito3_g00190 mito9_g00040

Peripheral MF1 subcomplex (13):
Ma03_g21700, Ma09_g06850, Ma01_g06470, Ma05_g12410, Ma04_g21060, Ma03_g21780, mito11_g00040, Ma01_g09210, Ma09_g19700, Ma05_g16030, Ma02_g06940, Ma09_g22190, Ma03_g30330

Assembly (3):
Ma05_g05870, Ma10_g12810, Ma10_g02500

MapMan bin: Cellular respiration > oxidative phosphorylation > ATP synthase complex
Identifier: 2.4.6
Parent bin: Cellular respiration > oxidative phosphorylation
Child terms with annotated genes: Cellular respiration > oxidative phosphorylation > ATP synthase complex > membrane MF0 subcomplex (13); Cellular respiration > oxidative phosphorylation > ATP synthase complex > peripheral MF1 subcomplex (13); Cellular respiration > oxidative phosphorylation > ATP synthase complex > assembly (3)
